# Glycerophospholipid metabolism - Brevibacillus sp. 7WMA2
KEGG pathway brw00564
Organism: Brevibacillus sp. 7WMA2 (Prokaryotes > Bacteria > Bacilli > Brevibacillus)
The steps and any description are KEGG's general ones. This genome's genes are matched to them by orthology.
Class: Metabolism > Lipid metabolism

## Reactions
1,2-Diacyl-sn-glycerol => Phosphatidate. ATP + 1,2-Diacyl-sn-glycerol <=> ADP + Phosphatidate (R02240, EC 2.7.1.107). Catalysed by diacylglycerol kinase (ATP): GOP56_18640.
Phosphatidylcholine => Choline phosphate + 1,2-Diacyl-sn-glycerol. Phosphatidylcholine + H2O <=> 1,2-Diacyl-sn-glycerol + Choline phosphate (R01312, EC 3.1.4.3). Catalysed by phospholipase C: GOP56_05455.
sn-Glycerol 3-phosphate <=> Glycerone phosphate. sn-Glycerol 3-phosphate + NAD+ <=> Glycerone phosphate + NADH + H+ (R00842, EC 1.1.1.94). Catalysed by glycerol-3-phosphate dehydrogenase (NAD(P)+): GOP56_02285.
1-Acyl-sn-glycerol 3-phosphate => Phosphatidate. Phosphatidate + CoA <=> 1-Acyl-sn-glycerol 3-phosphate + Acyl-CoA (R02241, EC 2.3.1.51). Catalysed by 1-acyl-sn-glycerol-3-phosphate acyltransferase: GOP56_02250.
sn-Glycerol 3-phosphate <=> Glycerone phosphate. sn-Glycerol 3-phosphate + NADP+ <=> Glycerone phosphate + NADPH + H+ (R00844, EC 1.1.1.94). Catalysed by glycerol-3-phosphate dehydrogenase (NAD(P)+): GOP56_02285.
sn-Glycerol 3-phosphate <=> Glycerone phosphate. sn-Glycerol 3-phosphate + FAD <=> Glycerone phosphate + FADH2 (R00848, EC 1.1.5.3). Catalysed by glycerol-3-phosphate dehydrogenase: GOP56_10595.
sn-Glycerol 3-phosphate => 1-Acyl-sn-glycerol 3-phosphate. Acyl phosphate + sn-Glycerol 3-phosphate <=> 1-Acyl-sn-glycerol 3-phosphate + Orthophosphate (R12241, EC 2.3.1.275). Catalysed by acyl phosphate:glycerol-3-phosphate acyltransferase: plsY (GOP56_02280).
Phosphatidylethanolamine => Ethanolamine phosphate + 1,2-Diacyl-sn-glycerol. Phosphatidylethanolamine + H2O <=> 1,2-Diacyl-sn-glycerol + Ethanolamine phosphate (R02052, EC 3.1.4.3). Catalysed by phospholipase C: GOP56_05455.
Phosphatidylglycerol => 1,2-Diacyl-sn-glycerol + 1,2-Diacyl-sn-glycerol. Phosphatidylglycerol + H2O <=> 1,2-Diacyl-sn-glycerol + sn-Glycerol 3-phosphate (R02027, EC 3.1.4.3). Catalysed by phospholipase C: GOP56_05455.

## Modules complete in this genome
Phosphatidylethanolamine (PE) biosynthesis, PA => PS => PE (M00093)
